Cell cycle - Caulobacter - Tistrella mobilis
KEGG pathway tmo04112
Organism: Tistrella mobilis (Prokaryotes > Bacteria > Alphaproteobacteria > Tistrella)
The steps and any description are KEGG's general ones. This genome's genes are matched to them by orthology.
Class: Cellular Processes > Cell growth and death

Interactions and regulation (reference wiring, genes placed by orthology)
* Key: -> activation, -| inhibition, => induced expression, =| repressed expression, --- binding, -+- dissociation, ..> indirect effect, -/- lost interaction, ... state change.
* divJ/TMO_1251 [pleC] -> pleD (phosphorylation)
* divJ/TMO_1251 [pleC] -| divK (dephosphorylation)
* divK -| TMO_1127 [cckA]
* TMO_1127 [cckA] -> TMO_1222 [chpT] (phosphorylation)
* TMO_1222 [chpT] -> ctrA (phosphorylation)
* ctrA => divK; ftsQ; ftsZ; ftsA; ftsW; murG; ccrM; pleD; yddV
* dnaA => dnaB
* TMO_1981 [lon] -| ccrM
* the complex of clpP/TMO_b0419 [clpP] + clpX -| ctrA

Genes
* TMO_1981: ATP-dependent protease La [K01338; EC 3.4.21.53]
* clpP (TMO_1983): Protease subunit of ATP-dependent Clp proteases [K01358; EC 3.4.21.92]
* TMO_b0419: ATP-dependent Clp protease proteolytic subunit [K01358; EC 3.4.21.92]
* dnaA (TMO_0001): chromosomal replication initiation protein [K02313]
* dnaB (TMO_1873): replicative DNA helicase [K02314; EC 5.6.2.3]
* pleD (TMO_1630): response regulator/GGDEF domain protein [K02488; EC 2.7.7.65]
* pleD (TMO_2559): response regulator With diguanylate cyclase (GGDEF) domain protein [K02488; EC 2.7.7.65]
* murG (TMO_c0241): UDP-N-acetylglucosamine--N-acetylmuramyl-(pentapeptide) pyrophosphoryl-undecaprenol N-acetylglucosamine transferase [K02563; EC 2.4.1.227]
* ftsZ (TMO_c0235): cell division protein FtsZ [K03531]
* clpX (TMO_1982): ATP-dependent protease ATP-binding subunit [K03544]
* ftsW (TMO_c0242): putative cell division protein ftsW [K03588; EC 2.4.99.28]
* ftsQ (TMO_c0237): Cell division protein FtsQ [K03589]
* ftsA (TMO_c0236): cell division protein FtsA [K03590]
* TMO_1251: PAS/PAC sensor signal transduction histidine kinase [K07716; EC 2.7.13.3]
* divJ (TMO_3174): putative non-motile and phage-resistance protein [K07716; EC 2.7.13.3]
* divK (TMO_2560): response regulator receiver protein [K11443]
* TMO_1775: zinc metalloprotease [K11749; EC 3.4.24.-]
* ccrM (TMO_2747): modification methylase [K13581; EC 2.1.1.72]
* ctrA (TMO_1228): two-component response regulator [K13584]
* TMO_1127: cell cycle histidine kinase CckA [K13587; EC 2.7.13.3]
* TMO_1222: hypothetical protein [K13588]
* yddV (TMO_3155): diguanylate cyclase [K13590; EC 2.7.7.65]
* TMO_3327: cyclic-di-GMP phosphodiesterase, flagellum assembly factor TipF [K13593]
